# Purine metabolism - Thauera humireducens Piv1
KEGG pathway thau00230
Organism: Thauera humireducens Piv1 (Prokaryotes > Bacteria > Betaproteobacteria > Thauera)
The steps and any description are KEGG's general ones. This genome's genes are matched to them by orthology.
Class: Metabolism > Nucleotide metabolism

De novo purine biosynthesis, PRPP + glutamine => IMP (module M00048, complete in this genome)
1) 5-Phospho-alpha-D-ribose 1-diphosphate + L-Glutamine => 5-Phosphoribosylamine. 5-Phosphoribosylamine + Diphosphate + L-Glutamate <=> L-Glutamine + 5-Phospho-alpha-D-ribose 1-diphosphate + H2O (R01072, EC 2.4.2.14). Catalysed by amidophosphoribosyltransferase: purF (C4PIVTH_0169).
2) 5-Phosphoribosylamine => 5'-Phosphoribosylglycinamide. ATP + 5-Phosphoribosylamine + Glycine <=> ADP + Orthophosphate + 5'-Phosphoribosylglycinamide (R04144, EC 6.3.4.13). Catalysed by phosphoribosylamine---glycine ligase: purD (C4PIVTH_2303).
3) 5'-Phosphoribosylglycinamide => 5'-Phosphoribosyl-N-formylglycinamide. 10-Formyltetrahydrofolate + 5'-Phosphoribosylglycinamide <=> Tetrahydrofolate + 5'-Phosphoribosyl-N-formylglycinamide (R04325, EC 2.1.2.2). Catalysed by phosphoribosylglycinamide formyltransferase 1: purN (C4PIVTH_2539). Alternatively: Formate + ATP + 5'-Phosphoribosylglycinamide <=> ADP + Orthophosphate + 5'-Phosphoribosyl-N-formylglycinamide (R06974, EC 6.3.1.21). Catalysed by phosphoribosylglycinamide formyltransferase 2: purT (C4PIVTH_3996).
4) 5'-Phosphoribosyl-N-formylglycinamide => 2-(Formamido)-N1-(5'-phosphoribosyl)acetamidine. ATP + 5'-Phosphoribosyl-N-formylglycinamide + L-Glutamine + H2O <=> ADP + Orthophosphate + 2-(Formamido)-N1-(5'-phosphoribosyl)acetamidine + L-Glutamate (R04463, EC 6.3.5.3). Catalysed by phosphoribosylformylglycinamidine synthase: purL (C4PIVTH_4063).
5) 2-(Formamido)-N1-(5'-phosphoribosyl)acetamidine => Aminoimidazole ribotide. ATP + 2-(Formamido)-N1-(5'-phosphoribosyl)acetamidine <=> ADP + Orthophosphate + Aminoimidazole ribotide (R04208, EC 6.3.3.1). Catalysed by phosphoribosylformylglycinamidine cyclo-ligase: purM (C4PIVTH_2522).
6) Aminoimidazole ribotide => 5-Carboxyamino-1-(5-phospho-D-ribosyl)imidazole. ATP + Aminoimidazole ribotide + HCO3- <=> ADP + Orthophosphate + 5-Carboxyamino-1-(5-phospho-D-ribosyl)imidazole (R07404, EC 6.3.4.18). Catalysed by 5-(carboxyamino)imidazole ribonucleotide synthase: purK (C4PIVTH_0020).
7) 5-Carboxyamino-1-(5-phospho-D-ribosyl)imidazole <=> 1-(5-Phospho-D-ribosyl)-5-amino-4-imidazolecarboxylate (R07405, EC 5.4.99.18). Catalysed by 5-(carboxyamino)imidazole ribonucleotide mutase: purE (C4PIVTH_0021).
8) 1-(5-Phospho-D-ribosyl)-5-amino-4-imidazolecarboxylate <=> 1-(5'-Phosphoribosyl)-5-amino-4-(N-succinocarboxamide)-imidazole. ATP + 1-(5-Phospho-D-ribosyl)-5-amino-4-imidazolecarboxylate + L-Aspartate <=> ADP + Orthophosphate + 1-(5'-Phosphoribosyl)-5-amino-4-(N-succinocarboxamide)-imidazole (R04591, EC 6.3.2.6). Catalysed by phosphoribosylaminoimidazole-succinocarboxamide synthase: purC (C4PIVTH_2366).
9) 1-(5'-Phosphoribosyl)-5-amino-4-(N-succinocarboxamide)-imidazole <=> 1-(5'-Phosphoribosyl)-5-amino-4-imidazolecarboxamide. 1-(5'-Phosphoribosyl)-5-amino-4-(N-succinocarboxamide)-imidazole <=> Fumarate + 1-(5'-Phosphoribosyl)-5-amino-4-imidazolecarboxamide (R04559, EC 4.3.2.2). Catalysed by adenylosuccinate lyase: purB (C4PIVTH_0459).
10) 1-(5'-Phosphoribosyl)-5-amino-4-imidazolecarboxamide => 1-(5'-Phosphoribosyl)-5-formamido-4-imidazolecarboxamide. 10-Formyltetrahydrofolate + 1-(5'-Phosphoribosyl)-5-amino-4-imidazolecarboxamide <=> Tetrahydrofolate + 1-(5'-Phosphoribosyl)-5-formamido-4-imidazolecarboxamide (R04560, EC 2.1.2.3). Catalysed by phosphoribosylaminoimidazolecarboxamide formyltransferase / IMP cyclohydrolase: purH (C4PIVTH_2304).
11) 1-(5'-Phosphoribosyl)-5-formamido-4-imidazolecarboxamide <=> IMP. IMP + H2O <=> 1-(5'-Phosphoribosyl)-5-formamido-4-imidazolecarboxamide (R01127, EC 3.5.4.10). Catalysed by phosphoribosylaminoimidazolecarboxamide formyltransferase / IMP cyclohydrolase: purH.

Adenine ribonucleotide degradation, AMP => Urate (module M00958, complete in this genome)
1) AMP => IMP. Reaction R00181. No gene is listed for this step.
2) IMP => Inosine. IMP + H2O <=> Inosine + Orthophosphate (R01126, EC 3.1.3.5). Catalysed by 5'/3'-nucleotidase: umpG (C4PIVTH_0134).
3) From the substrate of step 1: AMP => Adenosine. AMP + H2O <=> Adenosine + Orthophosphate (R00183, EC 3.1.3.5). Catalysed by 5'/3'-nucleotidase: umpG.
4) Adenosine => Inosine. Adenosine + H2O <=> Inosine + Ammonia (R01560, EC 3.5.4.4). Catalysed by purine-nucleoside/S-methyl-5'-thioadenosine phosphorylase / adenosine deaminase: pgeF (C4PIVTH_0206).
5) Inosine <=> Hypoxanthine. Inosine + Orthophosphate <=> Hypoxanthine + alpha-D-Ribose 1-phosphate (R01863, EC 2.4.2.1). Catalysed by purine-nucleoside/S-methyl-5'-thioadenosine phosphorylase / adenosine deaminase: pgeF; purine/pyrimidine-nucleoside phosphorylase: ppnP (C4PIVTH_3432).
6) Hypoxanthine => Xanthine. Hypoxanthine + NAD+ + H2O <=> Xanthine + NADH + H+ (R01768, EC 1.17.1.4). Catalysed by xanthine dehydrogenase small subunit: C4PIVTH_0235; xanthine dehydrogenase large subunit: C4PIVTH_0236.
7) Xanthine => Urate. Xanthine + NAD+ + H2O <=> Urate + NADH + H+ (R02103, EC 1.17.1.4). Catalysed by xanthine dehydrogenase small subunit: C4PIVTH_0235; xanthine dehydrogenase large subunit: C4PIVTH_0236.

Guanine ribonucleotide biosynthesis, IMP => GDP,GTP (module M00050, complete in this genome)
1) IMP => Xanthosine 5'-phosphate. IMP + NAD+ + H2O <=> Xanthosine 5'-phosphate + NADH + H+ (R01130, EC 1.1.1.205). Catalysed by IMP dehydrogenase: guaB (C4PIVTH_3483).
2) Xanthosine 5'-phosphate => GMP. ATP + Xanthosine 5'-phosphate + Ammonia <=> AMP + Diphosphate + GMP (R01230, EC 6.3.5.2). Catalysed by GMP synthase (glutamine-hydrolysing): guaA (C4PIVTH_3484). Alternatively: ATP + Xanthosine 5'-phosphate + L-Glutamine + H2O <=> AMP + Diphosphate + GMP + L-Glutamate (R01231, EC 6.3.5.2). Catalysed by GMP synthase (glutamine-hydrolysing): guaA.
3) GMP <=> GDP. ATP + GMP <=> ADP + GDP (R00332, EC 2.7.4.8). Catalysed by guanylate kinase: gmk (C4PIVTH_1238).
4) GDP <=> GTP. ATP + GDP <=> ADP + GTP (R00330, EC 2.7.4.6). Catalysed by nucleoside-diphosphate kinase: ndk (C4PIVTH_0442).

Adenine ribonucleotide biosynthesis, IMP => ADP,ATP (module M00049, complete in this genome)
1) IMP => N6-(1,2-Dicarboxyethyl)-AMP. GTP + IMP + L-Aspartate <=> GDP + Orthophosphate + N6-(1,2-Dicarboxyethyl)-AMP (R01135, EC 6.3.4.4). Catalysed by adenylosuccinate synthase: purA (C4PIVTH_0427).
2) N6-(1,2-Dicarboxyethyl)-AMP => AMP. N6-(1,2-Dicarboxyethyl)-AMP <=> Fumarate + AMP (R01083, EC 4.3.2.2). Catalysed by adenylosuccinate lyase: purB.
3) AMP <=> ADP. ATP + AMP <=> 2 ADP (R00127, EC 2.7.4.3). Catalysed by adenylate kinase: adk (C4PIVTH_4081).
4) ADP <=> ATP. ATP + NDP <=> ADP + Nucleoside triphosphate (R00331, EC 2.7.4.6). Catalysed by nucleoside-diphosphate kinase: ndk.

Deoxyribonucleotide biosynthesis, ADP/GDP/CDP/UDP => dATP/dGTP/dCTP/dUTP (module M00053, complete in this genome)
1) ADP => dADP. dADP + Thioredoxin disulfide + H2O <=> Thioredoxin + ADP (R02017, EC 1.17.4.1). Catalysed by ribonucleoside-diphosphate reductase alpha chain: C4PIVTH_0232, nrdA (C4PIVTH_2446); ribonucleoside-diphosphate reductase beta chain: C4PIVTH_2445.
2) dADP <=> dATP. ATP + dADP <=> ADP + dATP (R01137, EC 2.7.4.6). Catalysed by nucleoside-diphosphate kinase: ndk.
3) New starting compound: GDP => dGDP. dGDP + Thioredoxin disulfide + H2O <=> GDP + Thioredoxin (R02019, EC 1.17.4.1). Catalysed by ribonucleoside-diphosphate reductase alpha chain: C4PIVTH_0232, nrdA; ribonucleoside-diphosphate reductase beta chain: C4PIVTH_2445.
4) dGDP <=> dGTP. ATP + dGDP <=> ADP + dGTP (R01857, EC 2.7.4.6). Catalysed by nucleoside-diphosphate kinase: ndk.
5) New starting compound: CDP => dCDP. dCDP + Thioredoxin disulfide + H2O <=> Thioredoxin + CDP (R02024, EC 1.17.4.1). Catalysed by ribonucleoside-diphosphate reductase alpha chain: C4PIVTH_0232, nrdA; ribonucleoside-diphosphate reductase beta chain: C4PIVTH_2445.
6) dCDP => dCTP. ATP + dCDP <=> ADP + dCTP (R02326, EC 2.7.4.6). Catalysed by nucleoside-diphosphate kinase: ndk.
7) New starting compound: UDP => dUDP. dUDP + Thioredoxin disulfide + H2O <=> Thioredoxin + UDP (R02018, EC 1.17.4.1). Catalysed by ribonucleoside-diphosphate reductase alpha chain: C4PIVTH_0232, nrdA; ribonucleoside-diphosphate reductase beta chain: C4PIVTH_2445.
8) dUDP => dUTP. ATP + dUDP <=> ADP + dUTP (R02331, EC 2.7.4.6). Catalysed by nucleoside-diphosphate kinase: ndk.

Guanine ribonucleotide degradation, GMP => Urate (module M00959, complete in this genome)
1) GMP => Guanosine. GMP + H2O <=> Guanosine + Orthophosphate (R01227, EC 3.1.3.5). Catalysed by 5'/3'-nucleotidase: umpG.
2) Guanosine <=> Guanine. Guanosine + Orthophosphate <=> Guanine + alpha-D-Ribose 1-phosphate (R02147, EC 2.4.2.1). Catalysed by purine-nucleoside/S-methyl-5'-thioadenosine phosphorylase / adenosine deaminase: pgeF; purine/pyrimidine-nucleoside phosphorylase: ppnP.
3) Guanine => Xanthine. Guanine + H2O <=> Xanthine + Ammonia (R01676, EC 3.5.4.3). Catalysed by guanine deaminase: guaD (C4PIVTH_0246).
4) Xanthine => Urate. Reaction R02103 (C4PIVTH_0235, C4PIVTH_0236), as in step 7 of module M00958.

Purine degradation, xanthine => urea (module M00546, partly present)
1) Xanthine => Urate. Reaction R02103 (C4PIVTH_0235, C4PIVTH_0236), as in step 7 of module M00958.
2) Urate => 5-Hydroxyisourate. Reaction R02106 or R09514. No gene is listed for this step.
3) 5-Hydroxyisourate => 5-Hydroxy-2-oxo-4-ureido-2,5-dihydro-1H-imidazole-5-carboxylate. 5-Hydroxyisourate + H2O <=> 5-Hydroxy-2-oxo-4-ureido-2,5-dihydro-1H-imidazole-5-carboxylate (R06601, EC 3.5.2.17). Catalysed by 5-hydroxyisourate hydrolase: C4PIVTH_4196.
4) 5-Hydroxy-2-oxo-4-ureido-2,5-dihydro-1H-imidazole-5-carboxylate => (S)-Allantoin. 5-Hydroxy-2-oxo-4-ureido-2,5-dihydro-1H-imidazole-5-carboxylate <=> (S)-Allantoin + CO2 (R06604, EC 4.1.1.97). Catalysed by 2-oxo-4-hydroxy-4-carboxy-5-ureidoimidazoline decarboxylase: C4PIVTH_4198.
5) (S)-Allantoin <=> Allantoate. (S)-Allantoin + H2O <=> Allantoate (R02425, EC 3.5.2.5). Catalysed by allantoinase: C4PIVTH_4199.
6) Allantoate <=> Urea. Allantoate + H2O <=> (S)-Ureidoglycolate + Urea (R02422, EC 3.5.3.4). Catalysed by allantoicase: alc (C4PIVTH_4200).

Further reactions
  D-Ribose 5-phosphate => 5-Phospho-alpha-D-ribose 1-diphosphate. ATP + D-Ribose 5-phosphate <=> AMP + 5-Phospho-alpha-D-ribose 1-diphosphate (R01049, EC 2.7.6.1). Catalysed by ribose-phosphate pyrophosphokinase: prs (C4PIVTH_1039), prs (C4PIVTH_1857), C4PIVTH_1882.
  AMP => Adenine. AMP + H2O <=> Adenine + D-Ribose 5-phosphate (R00182, EC 3.2.2.4). Catalysed by AMP nucleosidase: amn (C4PIVTH_1382).
  Adenine => Hypoxanthine. Adenine + H2O <=> Hypoxanthine + Ammonia (R01244, EC 3.5.4.2). Catalysed by adenine deaminase: C4PIVTH_0969.
  Hypoxanthine => IMP. IMP + Diphosphate <=> Hypoxanthine + 5-Phospho-alpha-D-ribose 1-diphosphate (R01132, EC 2.4.2.8). Catalysed by hypoxanthine phosphoribosyltransferase: C4PIVTH_0946.
  dAMP <=> dADP. ATP + dAMP <=> ADP + dADP (R01547, EC 2.7.4.3). Catalysed by adenylate kinase: adk.
  dAMP <=> Deoxyadenosine. dAMP + H2O <=> Deoxyadenosine + Orthophosphate (R02088, EC 3.1.3.5). Catalysed by 5'/3'-nucleotidase: umpG.
  Adenosine <=> AMP. ATP + Adenosine <=> ADP + AMP (R00185, EC 2.7.1.20). Catalysed by adenosine kinase: C4PIVTH_0526.
  Adenosine <=> Adenine. Adenosine + Orthophosphate <=> Adenine + alpha-D-Ribose 1-phosphate (R01561, EC 2.4.2.1). Catalysed by purine-nucleoside/S-methyl-5'-thioadenosine phosphorylase / adenosine deaminase: pgeF; purine/pyrimidine-nucleoside phosphorylase: ppnP.
  Xanthine => Xanthosine 5'-phosphate. Xanthosine 5'-phosphate + Diphosphate <=> Xanthine + 5-Phospho-alpha-D-ribose 1-diphosphate (R02142, EC 2.4.2.22, 2.4.2.8). Catalysed by hypoxanthine phosphoribosyltransferase: C4PIVTH_0946; xanthine phosphoribosyltransferase: xpt (C4PIVTH_3406).
  Xanthosine 5'-phosphate => Xanthosine. Xanthosine 5'-phosphate + H2O <=> Xanthosine + Orthophosphate (R02719, EC 3.1.3.5). Catalysed by 5'/3'-nucleotidase: umpG.
  Xanthosine <=> Xanthine. Xanthosine + Orthophosphate <=> Xanthine + alpha-D-Ribose 1-phosphate (R02297, EC 2.4.2.1). Catalysed by purine/pyrimidine-nucleoside phosphorylase: ppnP.
  (S)-Ureidoglycolate <=> Urea + Glyoxylate. (S)-Ureidoglycolate <=> Glyoxylate + Urea (R00776, EC 4.3.2.3). Catalysed by ureidoglycolate lyase: allA (C4PIVTH_4201).
  Urea => HCO3- + Ammonia. Urea + 2 H2O <=> HCO3- + 2 Ammonia (R13420, EC 3.5.1.5). Catalysed by urease subunit alpha: ureC (C4PIVTH_0976); urease subunit beta: ureB (C4PIVTH_0977); urease subunit gamma: ureA (C4PIVTH_0978).
  ADP => P1,P4-Bis(5'-adenosyl)tetraphosphate. ADP + ATP <=> Orthophosphate + P1,P4-Bis(5'-adenosyl)tetraphosphate (R00126, EC 2.7.7.53). Catalysed by sulfate adenylyltransferase (ADP) / ATP adenylyltransferase: C4PIVTH_1854, C4PIVTH_3318.
  P1,P4-Bis(5'-adenosyl)tetraphosphate => ADP. P1,P4-Bis(5'-adenosyl)tetraphosphate + H2O <=> 2 ADP (R00125, EC 3.6.1.41). Catalysed by bis(5'-nucleosyl)-tetraphosphatase (symmetrical): apaH (C4PIVTH_0530).
  ATP => 3',5'-Cyclic AMP. ATP <=> 3',5'-Cyclic AMP + Diphosphate (R00089, EC 4.6.1.1). Catalysed by adenylate cyclase: C4PIVTH_1612, C4PIVTH_1883.
  Guanine => GMP. GMP + Diphosphate <=> Guanine + 5-Phospho-alpha-D-ribose 1-diphosphate (R01229, EC 2.4.2.22, 2.4.2.8). Catalysed by hypoxanthine phosphoribosyltransferase: C4PIVTH_0946; xanthine phosphoribosyltransferase: xpt.
  dGTP => dGMP. dGTP + H2O <=> dGMP + Diphosphate (R01855, EC 3.6.1.-). Catalysed by XTP/dITP diphosphohydrolase: rdgB (C4PIVTH_1243).
  dGMP <=> Deoxyguanosine. dGMP + H2O <=> Deoxyguanosine + Orthophosphate (R01968, EC 3.1.3.5). Catalysed by 5'/3'-nucleotidase: umpG.
  dGMP <=> dGDP. ATP + dGMP <=> ADP + dGDP (R02090, EC 2.7.4.8). Catalysed by guanylate kinase: gmk.
  N6-Succino-2-amino-2'-deoxyadenylate => dZMP. N6-Succino-2-amino-2'-deoxyadenylate <=> dZMP + Fumarate (R12851, EC 4.3.2.2). Catalysed by adenylosuccinate lyase: purB.
  dZMP => dZDP. dZMP + ATP <=> dZDP + ADP (R12852, EC 2.7.4.8). Catalysed by guanylate kinase: gmk.
  dZDP => dZTP. dZDP + ATP <=> dZTP + ADP (R12853, EC 2.7.4.6). Catalysed by nucleoside-diphosphate kinase: ndk.
  dGTP => Deoxyguanosine. dGTP + H2O <=> Deoxyguanosine + Triphosphate (R01856, EC 3.1.5.1). Catalysed by dGTPase: C4PIVTH_0714.
  GTP => Guanosine 3'-diphosphate 5'-triphosphate. ATP + GTP <=> AMP + Guanosine 3'-diphosphate 5'-triphosphate (R00429, EC 2.7.6.5). Catalysed by GTP pyrophosphokinase: relA (C4PIVTH_3635); GTP diphosphokinase / guanosine-3',5'-bis(diphosphate) 3'-diphosphatase: spoT (C4PIVTH_1236).
  Guanosine 3'-diphosphate 5'-triphosphate <=> Guanosine 3',5'-bis(diphosphate). Guanosine 3'-diphosphate 5'-triphosphate + H2O <=> Guanosine 3',5'-bis(diphosphate) + Orthophosphate (R03409, EC 3.6.1.11, 3.6.1.40). Catalysed by exopolyphosphatase / guanosine-5'-triphosphate,3'-diphosphate pyrophosphatase: ppx (C4PIVTH_3638).
  Guanosine 3',5'-bis(diphosphate) <=> GDP. Guanosine 3',5'-bis(diphosphate) + H2O <=> GDP + Diphosphate (R00336, EC 3.1.7.2). Catalysed by GTP diphosphokinase / guanosine-3',5'-bis(diphosphate) 3'-diphosphatase: spoT.
  GTP => 3',5'-Cyclic GMP. GTP <=> 3',5'-Cyclic GMP + Diphosphate (R00434, EC 4.6.1.1). Catalysed by adenylate cyclase: C4PIVTH_1612, C4PIVTH_1883.
  IDP <=> ITP. ATP + IDP <=> ADP + ITP (R00722, EC 2.7.4.6). Catalysed by nucleoside-diphosphate kinase: ndk.
  ITP => IMP. ITP + H2O <=> IMP + Diphosphate (R00720, EC 3.6.1.66). Catalysed by XTP/dITP diphosphohydrolase: rdgB.
  ADP-ribose => D-Ribose 5-phosphate. ADP-ribose + H2O <=> AMP + D-Ribose 5-phosphate (R01054, EC 3.6.1.13, 3.6.1.-). Catalysed by ADP-ribose diphosphatase: C4PIVTH_2879.
  alpha-D-Ribose 1-phosphate <=> D-Ribose 5-phosphate (R01057, EC 5.4.2.2). Catalysed by phosphoglucomutase: pgm (C4PIVTH_3567); phosphomannomutase / phosphoglucomutase: algC (C4PIVTH_0360).
  XTP => Xanthosine 5'-phosphate. XTP + H2O <=> Xanthosine 5'-phosphate + Diphosphate (R02720, EC 3.6.1.66). Catalysed by XTP/dITP diphosphohydrolase: rdgB.
  dIDP <=> dITP. ATP + dIDP <=> ADP + dITP (R03530, EC 2.7.4.6). Catalysed by nucleoside-diphosphate kinase: ndk.
  dITP => 2'-Deoxyinosine 5'-phosphate. dITP + H2O <=> 2'-Deoxyinosine 5'-phosphate + Diphosphate (R03531, EC 3.6.1.66). Catalysed by XTP/dITP diphosphohydrolase: rdgB.
  3'-AMP => Adenosine. 3'-AMP + H2O <=> Adenosine + Orthophosphate (R01562, EC 3.1.3.6). Catalysed by 5'/3'-nucleotidase: umpG.
  Guanosine 3'-phosphate => Guanosine. Guanosine 3'-phosphate + H2O <=> Guanosine + Orthophosphate (R02148, EC 3.1.3.6). Catalysed by 5'/3'-nucleotidase: umpG.
  Sulfate => Adenylyl sulfate. ATP + Sulfate <=> Diphosphate + Adenylyl sulfate (R00529, EC 2.7.7.4). Catalysed by bifunctional enzyme CysN/CysC: nodQ (C4PIVTH_2098); sulfate adenylyltransferase subunit 1: cysN (C4PIVTH_0765); sulfate adenylyltransferase subunit 2: cysD (C4PIVTH_0764), cysD (C4PIVTH_2100).
  Adenylyl sulfate => 3'-Phosphoadenylyl sulfate. ATP + Adenylyl sulfate <=> ADP + 3'-Phosphoadenylyl sulfate (R00509, EC 2.7.1.25). Catalysed by bifunctional enzyme CysN/CysC: nodQ.
  Adenylyl sulfate => P1,P4-Bis(5'-adenosyl)tetraphosphate. Adenylyl sulfate + ATP <=> Sulfate + P1,P4-Bis(5'-adenosyl)tetraphosphate (R01618, EC 2.7.7.53). Catalysed by sulfate adenylyltransferase (ADP) / ATP adenylyltransferase: C4PIVTH_1854, C4PIVTH_3318.

Modules complete in this genome
  De novo purine biosynthesis, PRPP + glutamine => IMP (M00048)
  Adenine ribonucleotide biosynthesis, IMP => ADP,ATP (M00049)
  Guanine ribonucleotide biosynthesis, IMP => GDP,GTP (M00050)
  Deoxyribonucleotide biosynthesis, ADP/GDP/CDP/UDP => dATP/dGTP/dCTP/dUTP (M00053)
  PRPP biosynthesis, ribose-5P => PRPP (M00005)
  Guanine ribonucleotide degradation, GMP => Urate (M00959)
  Adenine ribonucleotide degradation, AMP => Urate (M00958)
